Organism: Crassaminicella indica 143-21, genome GCF_019203185.1 (Clostridia); 3 of 6 orthologous groups of one pathway present.

- GdhA, Glutamate dehydrogenase (COG0334; EC 1.4.1.2;EC 1.4.1.4): KVH43_RS01905 (WP_218283223.1, 445 aa), KVH43_RS07420 (WP_218281926.1, 454 aa)
- GlnA, Glutamine synthetase (COG0174; EC 6.3.1.2): KVH43_RS01105 (WP_255547778.1, 643 aa), KVH43_RS01305 (WP_218283134.1, 444 aa)
- GltD, NADPH-dependent glutamate synthase small chain (COG0493; EC 1.4.1.13): KVH43_RS01315 (WP_218283136.1, 858 aa), KVH43_RS02045 (WP_218283249.1, 1192 aa), KVH43_RS02105 (WP_218283260.1, 411 aa)
Not found in this genome: GltB1 (COG0067), GltB2 (COG0069), GltB3 (COG0070)

Pathway or system: Glutamine biosynthesis.
